Protein biosynthesis > ribosome biogenesis > rRNA biosynthesis > post-transcriptional rRNA modification > pseudouridylation > H/ACA small nucleolar ribonucleoprotein (snoRNP) rRNA pseudouridylation complex > core component Gar1
Setaria italica, MapMan bin assignment (PLAZA 5.0)

Identifier: 17.1.1.2.2.1.2
Parent bin: Protein biosynthesis > ribosome biogenesis > rRNA biosynthesis > post-transcriptional rRNA modification > pseudouridylation > H/ACA small nucleolar ribonucleoprotein (snoRNP) rRNA pseudouridylation complex

Genes assigned to this bin (1):
- Seita.8G161700
